Organism: Micromonas pusilla CCMP1545
Source: MpusillaCyc enzyme list, placed on PMN pathways by enzyme name (computationally predicted pathway/genome database)

Reactions in order:
1. D-ribulose 5-phosphate => aldehydo-D-arabinose 5-phosphate (EC 5.3.1.13)
   no enzyme is linked to this step in the database
2. aldehydo-D-arabinose 5-phosphate <=> D-arabinofuranose 5-phosphate (spontaneous)
3. D-arabinofuranose 5-phosphate + H2O + phosphoenolpyruvate => 3-deoxy-D-manno-octulosonate 8-phosphate + phosphate (EC 2.5.1.55)
   no enzyme is linked to this step in the database
4. 3-deoxy-D-manno-octulosonate 8-phosphate + H2O => 3-deoxy-α-D-manno-2-octulosonate + phosphate (EC 3.1.3.45)
   no enzyme is linked to this step in the database
5. 3-deoxy-α-D-manno-2-octulosonate + CTP => CMP-3-deoxy-β-D-manno-octulosonate + diphosphate (EC 2.7.7.38)
   enzyme: 3-deoxy-manno-octulosonate cytidylyltransferase, encoded by MICPUC2.EUGENE.0000120243

Genes (1): MICPUC2.EUGENE.0000120243

This is the pathway CMP-3-deoxy-D-manno-octulosonate biosynthesis

Identifier: PWY-1269
Synonyms: CMP-Kdo biosynthesis I
Pathway class: CMP-3-deoxy-D-manno-octulosonate Biosynthesis
Linked pathways: CMP-3-deoxy-β-D-manno-octulosonate -> Kdo transfer to lipid IVA (E. coli)
Evidence in the reference record: experimental

Summary (from the reference record of this pathway):
This pathway is almost identical to CMP-KDO biosynthesis II (from D-arabinose 5-phosphate), were it not for the first step (D-arabinose 5-phosphate ← D-ribulose 5-phosphate) which has not been shown to exist in plants yet. The existence of a potential arabinose 5-phosphate isomerase has however been postulated, and a gene sharing sequence homology with the E. coli gene (kdsD) encoding this enzyme has been brought forward [PMID 15070398].
